EMBL GEMs Streptomyces lincolnensis NRRL 2936: Membrane bioenergetics
Organism: Streptomyces lincolnensis NRRL 2936
4 reactions and 7 genes.
The model file names no subsystems; reactions are grouped by the subsystem or pathway that their identifiers have in BiGG, VMH, KEGG or MetaCyc, so a group may be only a fragment of its pathway.

reaction | equation | compartment | EC | gene rule | PMID
FMN reductase  NADPH dependent | FMN + H+ + NADPH → NADP+ + Flavin mononucleotide reduced | cytosol | - | - | -
Menaquinol oxidase  71 protons | 2 H+ [cytosol] + 0.5 O2 [cytosol] + Menaquinol 7 [cytosol] → H2O [cytosol] + 2 H+ [extracellular space] + Menaquinone 7 [cytosol] | several | - | cydB [WP_067435997_1] and SLINC_RS22385 [WP_067436001_1] | -
NADH dehydrogenase  Menaquinone 7  no proton | H+ + NADH + Menaquinone 7 → NAD+ + Menaquinol 7 | cytosol | - | SLINC_RS01770 [WP_067425844_1] or SLINC_RS02410 [WP_067444838_1] or SLINC_RS18450 [WP_079164594_1] | -
Nitrate reductase | 2 H+ [cytosol] + Nitrate [cytosol] + Menaquinol 7 [cytosol] → H2O [cytosol] + Nitrite [cytosol] + 2 H+ [extracellular space] + Menaquinone 7 [cytosol] | several | - | SLINC_RS15015 [WP_067432243_1] and SLINC_RS15080 [WP_067432275_1] | -

Genes: cydB, SLINC_RS22385, SLINC_RS01770, SLINC_RS02410, SLINC_RS18450, SLINC_RS15015, SLINC_RS15080